Pyridoxine 5'-phosphate biosynthesis in Leptospira neocaledonica

Class: Cofactor biosynthesis. Proteins placed by automatic annotation (unreviewed entries).

Sub-pathway: pyridoxine 5'-phosphate from D-erythrose 4-phosphate
Step 3 of 5: phosphoserine transaminase (EC 2.6.1.52). Genes: serC (CH365_03275, A0A2N0A3C9)
  O-phospho-L-serine + 2-oxoglutarate = 3-phosphooxypyruvate + L-glutamate [RHEA:14329]
  4-(phosphooxy)-L-threonine + 2-oxoglutarate = (R)-3-hydroxy-2-oxo-4-phosphooxybutanoate + L-glutamate [RHEA:16573]
Step 5 of 5: pyridoxine 5'-phosphate synthase (EC 2.6.99.2). Genes: pdxJ (CH365_18495, A0A2M9ZU63)
  3-amino-2-oxopropyl phosphate + 1-deoxy-D-xylulose 5-phosphate = pyridoxine 5'-phosphate + phosphate + 2 H2O + H(+) [RHEA:15265]
